Exchange and demand reactions in Vibrio tasmaniensis LGP32
Subsystem of EMBL GEMs Vibrio tasmaniensis LGP32, a genome-scale metabolic model of Vibrio tasmaniensis LGP32. It holds 248 reactions.

Boundary reactions, extracellular space, both ways: (S)-Propane-1,2-diol; D-Glucose; H2O; 1,4-alpha-D-glucan; 2',3'-Cyclic AMP; 2',3'-Cyclic CMP; 2',3'-Cyclic GMP; 2',3'-Cyclic UMP; 2,3-diaminopropionate; H+; Bicarbonate; 2 Hydroxymethyl phenol; 2-Phosphoglycolate; L-Leucine; 3'-AMP; 3'-cmp; 3'-GMP; L-alanine-D-glutamate-meso-2,6-diaminoheptanedioate; 3'-UMP; 4-Hydroxyphenylacetaldehyde; L-Alanine; Chloride; L-alanine-D-glutamate-meso-2,6-diaminoheptanedioate-D-alanine; 5-Dehydro-D-gluconate; Dextrin; L-Arabinose; 4-Aminobutanoate; Acetoacetate; Acetaldehyde; N-Acetyl-D-galactosamine 1-phosphate; N-Acetyl-D-glucosamine 1-phosphate; N-Acetyl-D-glucosamine; Acetate; Choline; Phosphate; O-Acetyl-L-serine; Adenosine; Inosine; Ammonium; Adenine; Agmatine; L-Malate; D-Alanyl-D-alanine; L-Asparagine; L-Cysteine; D-Alanine; L-Glutamine; Glycine; L-Serine; L-Threonine; L-Arginine; Allantoin; AMP; Cys-Gly; Maltose; Maltotriose; Amylose (n=300 repeat units, alpha-1,4-glc); N-Acetyl-D-glucosamine(anhydrous)N-Acetylmuramic acid; D Arabinose; Fe3+; Arbutin; L-Lysine; Ornithine; L-Ascorbate; L-Aspartate; L-Phenylalanine; Arsenite; Arsenate; Potassium; L-Proline; Cellobiose; Methanol; Butyrate (n-C4:0); Calcium; Choline sulfate; N,N'-diacetylchitobiose; Citrate; Magnesium; Mn2+; Co2+; Zinc; Succinate; Formate; Cold adapted KDO(2)-lipid (A); Oxalate; CMP; CO2; Core oligosaccharide lipid A; L-Carnitine; Cu2+; Cu+; Hydrogen cyanide; O2; L-Glutamate; Cytidine; Deoxyadenosine; Deoxyinosine; DAMP; Decanoate (n-C10:0); DCMP; Deoxycytidine; Dodecanoate (n-C12:0); 2-Dehydro-3-deoxy-D-gluconate; DGMP; Deoxyguanosine; DIMP; D-Lactate; Dimethyl sulfide; Dimethyl sulfoxide; D-Serine; DTMP; DUMP; Deoxyuridine; Phosphoethanolamine KDO(2)-lipid (A); Hexadecanoate (n-C16:0); Hexadecenoate (n-C16:1); Octadecanoate (n-C18:0); Octadecenoate (n-C18:1); Tetradecanoate (n-C14:0); Ethanolamine; Ethanol; H2; Formaldehyde; Fe2+; Fe(III)dicitrate; Enterochelin; Fe-enterobactin; Formamide; Folate; D-Fructose; Fumarate; D-Glucose 1-phosphate; Sn-Glycero-3-phosphocholine; Sn-Glycero-3-phosphoethanolamine; Glycerophosphoglycerol; Sn-Glycero-3-phospho-1-inositol; Glycerophosphoserine; Alpha-D-Galactose 1-phosphate; D-Galactose; Beta D-Galactose; Reduced glutathione; D-Gluconate; D-Glucuronate 1-phosphate; D-Glucuronate; Glycerol 3-phosphate; D-Glyceraldehyde; Glycine betaine; Glycerol 2-phosphate; Glycolate; Glycogen (n=1500 repeat units) (glc alpha 1,4/6 glc).
Boundary reactions, extracellular space, both ways: Glycerol; GMP; Guanosine; Hydrogen peroxide; Guanine; Hydrogen sulfide; 3-hydroxycinnamic acid; L-Histidine; L-Homoserine; 4-Hydroxyphenylacetate; Hydroquinone; Hypoxanthine; Hexanoate (n-C6:0); Taurine; L-Isoleucine; IMP; Indole; Myo-Inositol; KDO(2)-lipid IV(A); Lactose; L-alanine-D-glutamate; L-alanine-L-glutamate; KDO(2)-lipid (A); L-Lactate; Maltohexaose; Maltopentaose; Maltotetraose; D-Mannose; 2(alpha-D-Mannosyl)-D-glycerate; Melibiose; L-Methionine; Molybdate; Undecaprenyl diphosphate; Nitrous oxide; Nitrogen; Nicotinate; NMN; Nitrite; UMP; N Ribosylnicotinamide C11H15N2O5; Nitrate; Nitric oxide; Uridine; Octanoate (n-C8:0); Phenylacetaldehyde; (R)-Pantothenate; Propanal; Propionate (n-C3:0); Phenylpropanoate; L-Prolinylglycine; Putrescine; Pyruvate; Quinate; UDPglucose; Sulfate; L-Tryptophan; L-Tyrosine; L-Valine; Spermidine; Thiocyanate; UDPgalactose; Urea; D-Ribose; Salmochelin-S4-Fe-III; Salmochelin-S4; Salicin; Sulfite; Sulfur; Sucrose; D-tartrate; Tetrathionate; Thiamin; Thymidine; Trimethylamine; Trimethylamine N-oxide; Toluene; Trehalose; Thiosulfate; Tetradecenoate (n-C14:1); Tyramine; UDP-N-acetyl-D-glucosamine; Undecaprenyl phosphate; UDP-N-acetyl-D-galactosamine; UDP-D-glucuronate; Uracil; Xanthine; Xanthosine 5'-phosphate; Xanthosine; L-Xylulose.
Boundary reactions, cytosol, leaves the system: 2-Octaprenyl-6-hydroxyphenol; P-Cresol; 4-Hydroxy-benzyl alcohol; 5'-deoxyribose; Bis-molybdopterin guanine dinucleotide; Heme O; 4-hydroxy-5-methyl-3(2H)-furanone; Lipoate (protein bound); Siroheme.